# Nucleotide metabolism > purines > ribonucleotide (RN) anabolism > bifunctional 5-aminoimidazole-4-carboxamide RN transformylase and IMP cyclohydrolase

Organism: Triticum turgidum
Source: MapMan bin assignment (PLAZA 5.0)

Genes assigned to this bin (5):
TRITD3Av1G217470, TRITD3Bv1G249610, TRITD1Bv1G164070, TRITD1Av1G178020, TRITD3Av1G256930

Identifier: 6.1.1.9
Parent bin: Nucleotide metabolism > purines > ribonucleotide (RN) anabolism
